A KEGG organism pathway
Organism: Malaciobacter marinus (Prokaryotes > Bacteria > Campylobacterota > Malaciobacter)
Genes are placed on KEGG's reference pathway by orthology. The organism may not use every step.

Reaction sequence 1 (genes listed for only part of it)
1. Acetyl-CoA + Oxaloacetate <=> Citrate. Citrate + CoA <=> Acetyl-CoA + H2O + Oxaloacetate (R00351, EC 2.3.3.1, 2.3.3.5). Catalysed by citrate synthase: gltA (AMRN_2371); 2-methylcitrate synthase: prpC (AMRN_2422).
2. Citrate <=> cis-Aconitate. Citrate <=> cis-Aconitate + H2O (R01325, EC 4.2.1.3). Catalysed by aconitate hydratase 2 / 2-methylisocitrate dehydratase: acnB (AMRN_1092).
3. cis-Aconitate <=> Isocitrate. Isocitrate <=> cis-Aconitate + H2O (R01900, EC 4.2.1.3). Catalysed by aconitate hydratase 2 / 2-methylisocitrate dehydratase: acnB.
4. Isocitrate => Glyoxylate. Reaction R00479. No gene is listed for this step.
5. Acetyl-CoA + Glyoxylate => (S)-Malate. Reaction R00472 or R00473 then R10612. No gene is listed for this step.
6. (S)-Malate <=> Oxaloacetate. (S)-Malate + NAD+ <=> Oxaloacetate + NADH + H+ (R00342, EC 1.1.1.37). Catalysed by malate dehydrogenase: mdh (AMRN_1752).

Further reactions
- 2-Methylfumaryl-CoA => L-erythro-3-Methylmalyl-CoA. L-erythro-3-Methylmalyl-CoA <=> 2-Methylfumaryl-CoA + H2O (R05076, EC 4.2.1.148). Catalysed by 2-methylfumaryl-CoA hydratase: AMRN_1288.
- 2-Phosphoglycolate => Glycolate. 2-Phosphoglycolate + H2O <=> Glycolate + Orthophosphate (R01334, EC 3.1.3.18). Catalysed by phosphoglycolate phosphatase: AMRN_0212, AMRN_1511, gph (AMRN_2782).
- Glycolate + Oxygen <=> Glyoxylate + Hydrogen peroxide (R00475, EC 1.1.3.15). Catalysed by glycolate dehydrogenase FAD-linked subunit: AMRN_0174; glycolate dehydrogenase iron-sulfur subunit: AMRN_1337.
- Hydrogen peroxide => Oxygen. 2 Hydrogen peroxide <=> Oxygen + 2 H2O (R00009, EC 1.11.1.6). Catalysed by catalase: katA (AMRN_0493).
- Glyoxylate + L-Glutamate => 2-Oxoglutarate + Glycine. Glycine + 2-Oxoglutarate <=> Glyoxylate + L-Glutamate (R00372, EC 2.6.1.-). Catalysed by 2-aminoadipate transaminase: AMRN_1873.
- Glyoxylate => Glycine. L-Alanine + Glyoxylate <=> Pyruvate + Glycine (R00369, EC 2.6.1.-). Catalysed by 2-aminoadipate transaminase: AMRN_1873.
- Glycine => L-Serine. 5,10-Methylenetetrahydrofolate + Glycine + H2O <=> Tetrahydrofolate + L-Serine (R00945, EC 2.1.2.1). Catalysed by glycine hydroxymethyltransferase: glyA2 (AMRN_0035), glyA1 (AMRN_0856).
- Glycine => Ammonia. Glycine + Tetrahydrofolate + NAD+ <=> 5,10-Methylenetetrahydrofolate + Ammonia + CO2 + NADH + H+ (R01221, EC 1.4.1.27). Catalysed by dihydrolipoyl dehydrogenase: lpdA (AMRN_1747).
- L-Glutamate => L-threo-3-Methylaspartate. L-threo-3-Methylaspartate <=> L-Glutamate (R00262, EC 5.4.99.1). Catalysed by methylaspartate mutase sigma subunit: gmuS (AMRN_1554); methylaspartate mutase epsilon subunit: gmuE (AMRN_1555).
- Formate <=> CO2. Formate + NAD+ <=> H+ + CO2 + NADH (R00519, EC 1.17.1.9). Catalysed by formate dehydrogenase major subunit: fdhA (AMRN_1986), fdhF (AMRN_1991), fdhFc (AMRN_1997); formate dehydrogenase iron-sulfur subunit: fdhGII (AMRN_1985), fdhGI1 (AMRN_1990), fdhGI2 (AMRN_1996); formate dehydrogenase subunit gamma: AMRN_0215, fdhC1 (AMRN_1984), fdhC2 (AMRN_1989), fdhC3 (AMRN_1995).
- Glycolate => Glyoxylate. Glycolate + Acceptor <=> Glyoxylate + Reduced acceptor (R00476, EC 1.1.99.14). Catalysed by glycolate dehydrogenase FAD-linked subunit: AMRN_0174; glycolate dehydrogenase iron-sulfur subunit: AMRN_1337.
- L-Glutamate => L-Glutamine. ATP + L-Glutamate + Ammonia <=> ADP + Orthophosphate + L-Glutamine (R00253, EC 6.3.1.2). Catalysed by glutamine synthetase: glnA (AMRN_2340).
- D-Glycerate <=> 2-Hydroxy-3-oxopropanoate. D-Glycerate + NAD+ <=> 2-Hydroxy-3-oxopropanoate + NADH + H+ (R01745, EC 1.1.1.60). Catalysed by 2-hydroxy-3-oxopropionate reductase: AMRN_1193.
- D-Glycerate <=> 2-Hydroxy-3-oxopropanoate. D-Glycerate + NADP+ <=> 2-Hydroxy-3-oxopropanoate + NADPH + H+ (R01747, EC 1.1.1.60). Catalysed by 2-hydroxy-3-oxopropionate reductase: AMRN_1193.
- D-Glycerate => 2-Phospho-D-glycerate. D-Glycerate + ATP <=> 2-Phospho-D-glycerate + ADP (R08572, EC 2.7.1.165). Catalysed by glycerate 2-kinase: glxK (AMRN_2390).
- Acetate => Acetyl-CoA. ATP + Acetate + CoA <=> AMP + Diphosphate + Acetyl-CoA (R00235, EC 6.2.1.1). Catalysed by acetyl-CoA synthetase: AMRN_1289.
- N-Formylderivatives => Formate. 10-Formyltetrahydrofolate + H2O <=> Formate + Tetrahydrofolate (R00944, EC 3.5.1.10). Catalysed by formyltetrahydrofolate deformylase: purU (AMRN_1522).

Name of this pathway: Glyoxylate and dicarboxylate metabolism - Malaciobacter marinus
KEGG pathway amar00630
Class: Metabolism > Carbohydrate metabolism
